# Protein digestion and absorption - Sarcophilus harrisii (Tasmanian devil)
KEGG pathway shr04974
Organism: Sarcophilus harrisii (Tasmanian devil) (Eukaryotes > Animals > Mammals > other Metatheria)
The steps and any description are KEGG's general ones. This genome's genes are matched to them by orthology.
Class: Organismal Systems > Digestive system

Protein is a dietary component essential for nutritional homeostasis in humans. Normally, ingested protein undergoes a complex series of degradative processes following the action of gastric, pancreatic and small intestinal enzymes. The result of this proteolytic activity is a mixture of amino acids and small peptides. Amino acids (AAs) are transported into the enterocyte (intestinal epithelial cell) by a variety of AA transporters that are specific for cationic (basic) AA, neutral AA, and anionic (acidic) AA. Small peptides are absorbed into enterocytes by the PEPT1 transporter. Inside enterocytes peptides are hydrolyzed, and the resulting amino acids are released together with those absorbed by AA transporters into blood via multiple, basolateral, AA transporters. Hydrolysis-resistant peptides, however, are transported out of the cells by a basolateral peptide transporter that has not been identified molecularly.

Genes
- 100913350: anionic trypsin-like [K01312; EC 3.4.21.4]
- COL24A1 (100913782): collagen alpha-1(XXIV) chain [K19721]
- COL5A3 (100913921): collagen alpha-3(V) chain [K19721]
- COL15A1 (100914107): collagen alpha-1(XV) chain isoform X1 [K08135]
- ATP1A2 (100914130): sodium/potassium-transporting ATPase subunit alpha-2 [K01539; EC 7.2.2.13]
- COL11A2 (100914389): collagen alpha-2(XI) chain isoform X1 [K19721]
- DPP4 (100914547): dipeptidyl peptidase 4 [K01278; EC 3.4.14.5]
- SLC8A2 (100914566): sodium/calcium exchanger 2 [K05849]
- CTRL (100914612): chymotrypsin-like protease CTRL-1 [K09632; EC 3.4.21.-]
- COL2A1 (100915177): collagen alpha-1(II) chain isoform X2 [K19719]
- COL27A1 (100915207): collagen alpha-1(XXVII) chain isoform X1 [K19721]
- ATP1B4 (100915285): protein ATP1B4 [K01540]
- 100915387: chymotrypsinogen 2-like [K01310; EC 3.4.21.1]
- ATP1B2 (100915426): sodium/potassium-transporting ATPase subunit beta-2 [K01540]
- ATP1B1 (100915602): sodium/potassium-transporting ATPase subunit beta-1 [K01540]
- COL1A2 (100916041): collagen alpha-2(I) chain [K06236]
- 100916403: trypsin-like [K01312; EC 3.4.21.4]
- SLC15A1 (100916641): solute carrier family 15 member 1 isoform X1 [K14206]
- SLC8A3 (100916944): sodium/calcium exchanger 3 isoform X1 [K05849]
- COL9A1 (100916999): collagen alpha-1(IX) chain [K08131]
- 100917098: carboxypeptidase A1 [K08779; EC 3.4.17.1]
- COL13A1 (100917197): collagen alpha-1(XIII) chain isoform X1 [K16617]
- COL4A3 (100917328): collagen alpha-3(IV) chain [K06237]
- SLC7A9 (100917376): B(0,+)-type amino acid transporter 1 [K13868]
- ACE2 (100917420): LOW QUALITY PROTEIN: angiotensin-converting enzyme 2 [K09708; EC 3.4.17.23]
- COL4A4 (100917586): collagen alpha-4(IV) chain [K06237]
- XPNPEP2 (100917630): xaa-Pro aminopeptidase 2 [K14208; EC 3.4.11.9]
- COL11A1 (100917699): collagen alpha-1(XI) chain isoform X1 [K19721]
- COL18A1 (100917870): collagen alpha-1(XVIII) chain isoform X1 [K06823]
- COL20A1 (100918337): collagen alpha-1(XX) chain [K24357]
- KCNE3 (100918368): potassium voltage-gated channel subfamily E member 3 [K04897]
- KCNN4 (100918545): intermediate conductance calcium-activated potassium channel protein 4 isoform X1 [K04945]
- 100918637: sodium/potassium-transporting ATPase subunit alpha-2-like isoform X2 [K01539; EC 7.2.2.13]
- SLC3A2 (100918928): 4F2 cell-surface antigen heavy chain [K06519]
- COL17A1 (100919545): LOW QUALITY PROTEIN: collagen alpha-1(XVII) chain [K07603]
- 100920095: meprin A subunit beta-like [K08606; EC 3.4.24.63]
- COL8A1 (100920191): collagen alpha-1(VIII) chain isoform X1 [K23455]
- COL16A1 (100920290): collagen alpha-1(XVI) chain isoform X4 [K24339]
- MME (100920293): neprilysin [K01389; EC 3.4.24.11]
- 100920356: meprin A subunit beta-like [K08606; EC 3.4.24.63]
- COL9A3 (100920428): collagen alpha-3(IX) chain [K08131]
- MEP1A (100920569): LOW QUALITY PROTEIN: meprin A subunit alpha [K01395; EC 3.4.24.18]
- COL6A6 (100920576): collagen alpha-6(VI) chain [K06238]
- 100920611: meprin A subunit beta isoform X1 [K08606; EC 3.4.24.63]
- COL9A2 (100920810): LOW QUALITY PROTEIN: collagen alpha-2(IX) chain [K08131]
- COL6A5 (100920836): collagen alpha-5(VI) chain isoform X1 [K06238]
- 100920948: b(0,+)-type amino acid transporter 1-like [K13868]
- 100921121: proton-coupled amino acid transporter 1-like isoform X1 [K14209]
- SLC36A1 (100921384): proton-coupled amino acid transporter 1 isoform X1 [K14209]
- ATP1A3 (100922123): sodium/potassium-transporting ATPase subunit alpha-3 [K01539; EC 7.2.2.13]
- SLC3A1 (100922173): neutral and basic amino acid transport protein rBAT [K14210]
- COL6A3 (100922222): collagen alpha-3(VI) chain isoform X1 [K06238]
- COL6A1 (100922223): collagen alpha-1(VI) chain [K06238]
- COL12A1 (100922395): collagen alpha-1(XII) chain isoform X1 [K08132]
- 100922597: proton-coupled amino acid transporter 1-like [K14209]
- SLC7A7 (100922766): Y+L amino acid transporter 1 [K13867]
- 100922937: chymotrypsin-like elastase family member 2A [K01346; EC 3.4.21.71]
- COL4A2 (100923249): collagen alpha-2(IV) chain [K06237]
- COL4A1 (100923506): collagen alpha-1(IV) chain [K06237]
- COL23A1 (100923733): collagen alpha-1(XXIII) chain isoform X1 [K24355]
- SLC16A10 (100923965): monocarboxylate transporter 10 [K08187]
- COL1A1 (100924667): collagen alpha-1(I) chain isoform X1 [K06236]
- SLC7A8 (100925048): large neutral amino acids transporter small subunit 2 isoform X1 [K13781]
- PRCP (100925337): lysosomal Pro-X carboxypeptidase [K01285; EC 3.4.16.2]
- COL26A1 (100925714): collagen alpha-1(XXVI) chain isoform X1 [K24358]
- CELA3B (100925777): chymotrypsin-like elastase family member 3B [K01345; EC 3.4.21.70]
- 100925948: collagen alpha-1(XXVIII) chain isoform X1 [K23619]
- 100926099: chymotrypsinogen 2-like [K01310; EC 3.4.21.1]
- SLC1A1 (100926284): excitatory amino acid transporter 3 isoform X1 [K05612]
- SLC36A4 (100926642): proton-coupled amino acid transporter 4 isoform X1 [K14209]
- COL8A2 (100926646): collagen alpha-2(VIII) chain [K23455]
- COL5A1 (100926964): collagen alpha-1(V) chain isoform X1 [K19721]
- CPB1 (100927003): carboxypeptidase B [K01291; EC 3.4.17.2]
- COL10A1 (100928131): collagen alpha-1(X) chain [K19479]
- ATP1A1 (100928210): sodium/potassium-transporting ATPase subunit alpha-1 [K01539; EC 7.2.2.13]
- 100928222: anionic trypsin-like [K01312; EC 3.4.21.4]
- CPA3 (100928548): mast cell carboxypeptidase A [K08780; EC 3.4.17.1]
- COL7A1 (100928875): collagen alpha-1(VII) chain isoform X1 [K16628]
- CPB2 (100928968): carboxypeptidase B2 isoform X1 [K01300; EC 3.4.17.20]
- FXYD2 (100929307): sodium/potassium-transporting ATPase subunit gamma isoform X2 [K01538]
- 100929943: cationic trypsin-3-like [K01312; EC 3.4.21.4]
- 100930202: trypsin-like [K01312; EC 3.4.21.4]
- COL3A1 (100930256): collagen alpha-1(III) chain [K19720]
- SLC8A1 (100930572): sodium/calcium exchanger 1 isoform X1 [K05849]
- 100931516: LOW QUALITY PROTEIN: carboxypeptidase A2 [K01298; EC 3.4.17.15]
- COL4A5 (100931618): collagen alpha-5(IV) chain [K06237]
- 100931725: LOW QUALITY PROTEIN: collagen alpha-1(XXII) chain [K16630]
- CELA2A (100931746): chymotrypsin-like elastase family member 2A [K01346; EC 3.4.21.71]
- COL21A1 (100932281): collagen alpha-1(XXI) chain [K16629]
- SLC9A3 (100932576): sodium/hydrogen exchanger 3 isoform X1 [K12040]
- KCNQ1 (100932658): LOW QUALITY PROTEIN: potassium voltage-gated channel subfamily KQT member 1 [K04926]
- SLC38A2 (100933075): sodium-coupled neutral amino acid transporter 2 [K14207]
- SLC6A19 (100933103): sodium-dependent neutral amino acid transporter B(0)AT1 [K05334]
- COL14A1 (100933281): collagen alpha-1(XIV) chain isoform X1 [K08133]
- COL6A2 (100933417): LOW QUALITY PROTEIN: collagen alpha-2(VI) chain [K06238]
- COL28A1 (100933676): collagen alpha-1(XXVIII) chain [K23619]
- KCNK5 (100934791): potassium channel subfamily K member 5 [K04916]
- COL5A2 (100935122): collagen alpha-2(V) chain [K19721]
- ATP1B3 (100935132): sodium/potassium-transporting ATPase subunit beta-3 isoform X1 [K01540]
- 100935321: trypsin-like [K01312; EC 3.4.21.4]
- 105749186: chymotrypsinogen B-like [K01310; EC 3.4.21.1]
- 105749238: chymotrypsinogen A-like isoform X1 [K01310; EC 3.4.21.1]
- KCNJ13 (105750548): inward rectifier potassium channel 13 [K05006]
- CPA2 (105750808): LOW QUALITY PROTEIN: carboxypeptidase A2 [K01298; EC 3.4.17.15]
- COL22A1 (111719143): collagen alpha-1(XXII) chain [K16630]
- SLC1A5 (111719926): neutral amino acid transporter B(0) [K05616]
- 111721183: collagen alpha-4(VI) chain-like [K06238]
- COL25A1 (111721301): collagen alpha-1(XXV) chain isoform X1 [K24356]
- ELN (116423474): elastin [K14211]

Compounds on the reference map, across all species
CO2; Ammonia; L-Glutamate; Acetate; Glycine; L-Alanine; L-Lysine; L-Aspartate; L-Arginine; L-Glutamine; L-Serine; L-Methionine; Calcium cation; L-Tryptophan; L-Phenylalanine; H+; L-Tyrosine; L-Cysteine; beta-Alanine; L-Leucine; Putrescine; L-Histidine; Phenol; L-Proline; L-Asparagine; Propanoate; L-Valine; L-Threonine; Potassium cation; Butanoic acid; Hydrogen; Histamine; L-Isoleucine; Indole; Tyramine; L-Cystine; Hydrochloric acid; Sodium cation; Methane; 4-Cresol; Cadaverine; Piperidine; 2-Methylpropanoate; Branched chain fatty acid; 3-Methylbutanoic acid; L-Pyrrolysine; 2-Methylbutyrate

Related pathways
- Alanine, aspartate and glutamate metabolism; Tight junction; Gastric acid secretion; Pancreatic secretion
